MapMan bin: Nucleotide metabolism > pyrimidines > de novo biosynthesis
Species: Punica granatum
Database: MapMan bin assignment (PLAZA 5.0)
Identifier: 6.2.1
Parent bin: Nucleotide metabolism > pyrimidines
Child terms with annotated genes: Nucleotide metabolism > pyrimidines > de novo biosynthesis > carbamoyl phosphate synthetase heterodimer (2); Nucleotide metabolism > pyrimidines > de novo biosynthesis > aspartate transcarbamoylase (3); Nucleotide metabolism > pyrimidines > de novo biosynthesis > dihydroorotase (1); Nucleotide metabolism > pyrimidines > de novo biosynthesis > dihydroorotate dehydrogenase (1); Nucleotide metabolism > pyrimidines > de novo biosynthesis > UMP synthase (1); Nucleotide metabolism > pyrimidines > de novo biosynthesis > CTP synthetase (2)

Nucleotide metabolism > pyrimidines > de novo biosynthesis > carbamoyl phosphate synthetase heterodimer (2):
- PGR031G3879
- PGR142G4345

Nucleotide metabolism > pyrimidines > de novo biosynthesis > aspartate transcarbamoylase (3):
- PGR031G2540
- PGR083G0908
- PGR093G0005

Nucleotide metabolism > pyrimidines > de novo biosynthesis > dihydroorotase (1):
PGR142G4354

Nucleotide metabolism > pyrimidines > de novo biosynthesis > dihydroorotate dehydrogenase (1):
- PGR142G2596

Nucleotide metabolism > pyrimidines > de novo biosynthesis > UMP synthase (1):
- PGR031G0586

Nucleotide metabolism > pyrimidines > de novo biosynthesis > CTP synthetase (2):
- PGR042G0724
- PGR044G0201
